Pathway: Insect hormone biosynthesis - Cavia porcellus (domestic guinea pig)
KEGG pathway cpoc00981
Organism: Cavia porcellus (domestic guinea pig) (Eukaryotes > Animals > Mammals > Rodents)
Derived from the reference map by orthology, which does not show that the pathway is active here.
Class: Metabolism > Metabolism of terpenoids and polyketides

## Reactions
  2-trans,6-trans-Farnesal => Farnesoic acid. 2-trans,6-trans-Farnesal + NAD+ + H2O <=> Farnesoic acid + NADH + H+ (R08146, EC 1.2.1.3). Catalysed by aldehyde dehydrogenase (NAD+): Aldh16a1 (100727478), Aldh3a2 (100728950), Aldh2 (100730314), Aldh1b1 (100734441).
